Polyketide sugar unit biosynthesis - Cobetia sp. AM6
KEGG pathway cobe00523
Organism: Cobetia sp. AM6 (Prokaryotes > Bacteria > other Gammaproteobacteria > Cobetia)
Derived from the reference map by orthology, which does not show that the pathway is active here.
Class: Metabolism > Metabolism of terpenoids and polyketides

[dTDP-L-Rha biosynthesis, Glc-1P => dTDP-L-Rha (module M00793, complete in this genome)]
Step 1: D-Glucose 1-phosphate => dTDP-glucose. dTTP + D-Glucose 1-phosphate <=> Diphosphate + dTDP-glucose (R02328, EC 2.7.7.24). Catalysed by glucose-1-phosphate thymidylyltransferase: rffH (CLAM6_21240), rfbA (CLAM6_21320).
Step 2: dTDP-glucose => dTDP-4-oxo-6-deoxy-D-glucose. dTDP-glucose <=> dTDP-4-oxo-6-deoxy-D-glucose + H2O (R06513, EC 4.2.1.46). Catalysed by dTDP-glucose 4,6-dehydratase: rffG (CLAM6_21250).
Step 3: dTDP-4-oxo-6-deoxy-D-glucose <=> dTDP-4-dehydro-beta-L-rhamnose (R06514, EC 5.1.3.13). Catalysed by dTDP-4-dehydrorhamnose 3,5-epimerase: CLAM6_21310.
Step 4: dTDP-4-dehydro-beta-L-rhamnose => dTDP-L-rhamnose. dTDP-L-rhamnose + NADP+ <=> dTDP-4-dehydro-beta-L-rhamnose + NADPH + H+ (R02777, EC 1.1.1.133). Catalysed by dTDP-4-dehydrorhamnose reductase: CLAM6_21330, CLAM6_33220.

[Modules complete in this genome]
- dTDP-L-Rha biosynthesis, Glc-1P => dTDP-L-Rha (M00793)
